Cell Envelope Biosynthesis in Aequorivita viscosa CGMCC 1 11023
Subsystem of EMBL GEMs Aequorivita viscosa CGMCC 1 11023, a genome-scale metabolic model of Aequorivita viscosa CGMCC 1 11023. It holds 110 reactions and 39 genes.
The model file names no subsystems; reactions are grouped by the subsystem or pathway that their identifiers have in BiGG, VMH, KEGG or MetaCyc, so a group may be only a fragment of its pathway.

reaction | equation | compartment | EC | gene rule | PMID
3OAR40: 3-oxoacyl-[acyl-carrier-protein] reductase (n-C4:0) | Acetoacetyl-ACP + H+ + NADPH <=> (3R)-3-Hydroxyacyl-[acyl-carrier protein] + NADP+ | cytosol | 1.1.1.100 | WP_073216071.1 or WP_073216255.1 or WP_073217305.1 or WP_073221301.1 | -
3HAD40: 3-hydroxyacyl-[acyl-carrier-protein] dehydratase (n-C4:0) | (3R)-3-Hydroxyacyl-[acyl-carrier protein] => But-2-enoyl-[acyl-carrier protein] + H2O | cytosol | 4.2.1.58 | WP_073219918.1 or WP_092842558.1 | -
EAR40x: Enoyl-[acyl-carrier-protein] reductase (NADH) (n-C4:0) | But-2-enoyl-[acyl-carrier protein] + H+ + NADH => Butyryl-ACP (n-C4:0ACP) + NAD+ | cytosol | 2.3.1.- | WP_073218568.1 or WP_073218861.1 | -
3OAS60: 3-oxoacyl-[acyl-carrier-protein] synthase (n-C6:0) | Butyryl-ACP (n-C4:0ACP) + H+ + Malonyl-[acyl-carrier protein] => 3-Oxohexanoyl-[acyl-carrier protein] + Acyl carrier protein + CO2 | cytosol | 2.3.1.86 | WP_073214653.1 or WP_073219907.1 or WP_073219944.1 or WP_073222162.1 | -
3OAR60: 3-oxoacyl-[acyl-carrier-protein] reductase (n-C6:0) | 3-Oxohexanoyl-[acyl-carrier protein] + H+ + NADPH <=> (R)-3-Hydroxyhexanoyl-[acyl-carrier protein] + NADP+ | cytosol | 2.3.1.86 | WP_073216071.1 or WP_073216255.1 or WP_073217305.1 or WP_073221301.1 | -
3HAD60: 3-hydroxyacyl-[acyl-carrier-protein] dehydratase (n-C6:0) | (R)-3-Hydroxyhexanoyl-[acyl-carrier protein] => H2O + Trans-Hex-2-enoyl-[acyl-carrier protein] | cytosol | 4.2.1.59 | WP_073219918.1 or WP_092842558.1 | -
EAR60x: Enoyl-[acyl-carrier-protein] reductase (NADH) (n-C6:0) | H+ + NADH + Trans-Hex-2-enoyl-[acyl-carrier protein] => Hexanoyl-ACP (n-C6:0ACP) + NAD+ | cytosol | 2.3.1.- | WP_073218568.1 or WP_073218861.1 | -
3OAS80: 3-oxoacyl-[acyl-carrier-protein] synthase (n-C8:0) | H+ + Hexanoyl-ACP (n-C6:0ACP) + Malonyl-[acyl-carrier protein] => 3-Oxooctanoyl-[acyl-carrier protein] + Acyl carrier protein + CO2 | cytosol | 2.3.1.86 | WP_073214653.1 or WP_073219907.1 or WP_073219944.1 or WP_073222162.1 | -
3OAR80: 3-oxoacyl-[acyl-carrier-protein] reductase (n-C8:0) | 3-Oxooctanoyl-[acyl-carrier protein] + H+ + NADPH <=> (R)-3-Hydroxyoctanoyl-[acyl-carrier protein] + NADP+ | cytosol | 2.3.1.86 | WP_073216071.1 or WP_073216255.1 or WP_073217305.1 or WP_073221301.1 | -
3HAD80: 3-hydroxyacyl-[acyl-carrier-protein] dehydratase (n-C8:0) | (R)-3-Hydroxyoctanoyl-[acyl-carrier protein] => H2O + Trans-Oct-2-enoyl-[acyl-carrier protein] | cytosol | 4.2.1.59 | WP_073219918.1 or WP_092842558.1 | -
EAR80x: Enoyl-[acyl-carrier-protein] reductase (NADH) (n-C8:0) | H+ + NADH + Trans-Oct-2-enoyl-[acyl-carrier protein] => NAD+ + Octanoyl-ACP (n-C8:0ACP) | cytosol | 2.3.1.- | WP_073218568.1 or WP_073218861.1 | -
3OAS100: 3-oxoacyl-[acyl-carrier-protein] synthase (n-C10:0) | H+ + Malonyl-[acyl-carrier protein] + Octanoyl-ACP (n-C8:0ACP) => 3-Oxodecanoyl-[acyl-carrier protein] + Acyl carrier protein + CO2 | cytosol | 2.3.1.86 | WP_073214653.1 or WP_073219907.1 or WP_073219944.1 or WP_073222162.1 | -
3OAR100: 3-oxoacyl-[acyl-carrier-protein] reductase (n-C10:0) | 3-Oxodecanoyl-[acyl-carrier protein] + H+ + NADPH <=> (R)-3-Hydroxydecanoyl-[acyl-carrier protein] + NADP+ | cytosol | 2.3.1.86 | WP_073216071.1 or WP_073216255.1 or WP_073217305.1 or WP_073221301.1 | -
3HAD100: 3-hydroxyacyl-[acyl-carrier-protein] dehydratase (n-C10:0) | (R)-3-Hydroxydecanoyl-[acyl-carrier protein] => H2O + Trans-Dec-2-enoyl-[acyl-carrier protein] | cytosol | 4.2.1.59 | WP_073219918.1 or WP_092842558.1 | -
EAR100x: Enoyl-[acyl-carrier-protein] reductase (NADH) (n-C10:0) | H+ + NADH + Trans-Dec-2-enoyl-[acyl-carrier protein] => Decanoyl-ACP (n-C10:0ACP) + NAD+ | cytosol | 2.3.1.- | WP_073218568.1 or WP_073218861.1 | -
3OAS120: 3-oxoacyl-[acyl-carrier-protein] synthase (n-C12:0) | Decanoyl-ACP (n-C10:0ACP) + H+ + Malonyl-[acyl-carrier protein] => 3-Oxododecanoyl-[acyl-carrier protein] + Acyl carrier protein + CO2 | cytosol | 2.3.1.86 | WP_073214653.1 or WP_073219907.1 or WP_073219944.1 or WP_073222162.1 | -
3OAR120: 3-oxoacyl-[acyl-carrier-protein] reductase (n-C12:0) | 3-Oxododecanoyl-[acyl-carrier protein] + H+ + NADPH <=> (R)-3-Hydroxydodecanoyl-[acyl-carrier protein] + NADP+ | cytosol | 2.3.1.86 | WP_073216071.1 or WP_073216255.1 or WP_073217305.1 or WP_073221301.1 | -
3HAD120: 3-hydroxyacyl-[acyl-carrier-protein] dehydratase (n-C12:0) | (R)-3-Hydroxydodecanoyl-[acyl-carrier protein] => H2O + Trans-Dodec-2-enoyl-[acyl-carrier protein] | cytosol | 4.2.1.59 | WP_073219918.1 or WP_092842558.1 | -
EAR120x: Enoyl-[acyl-carrier-protein] reductase (NADH) (n-C12:0) | H+ + NADH + Trans-Dodec-2-enoyl-[acyl-carrier protein] => Dodecanoyl-ACP (n-C12:0ACP) + NAD+ | cytosol | 2.3.1.- | WP_073218568.1 or WP_073218861.1 | -
3OAS140: 3-oxoacyl-[acyl-carrier-protein] synthase (n-C14:0) | Dodecanoyl-ACP (n-C12:0ACP) + H+ + Malonyl-[acyl-carrier protein] => 3-Oxotetradecanoyl-[acyl-carrier protein] + Acyl carrier protein + CO2 | cytosol | 2.3.1.86 | WP_073214653.1 or WP_073219907.1 or WP_073219944.1 or WP_073222162.1 | -
3OAR140: 3-oxoacyl-[acyl-carrier-protein] reductase (n-C14:0) | 3-Oxotetradecanoyl-[acyl-carrier protein] + H+ + NADPH <=> (R)-3-Hydroxytetradecanoyl-[acyl-carrier protein] + NADP+ | cytosol | 2.3.1.86 | WP_073216071.1 or WP_073216255.1 or WP_073217305.1 or WP_073221301.1 | -
3HAD140: 3-hydroxyacyl-[acyl-carrier-protein] dehydratase (n-C14:0) | (R)-3-Hydroxytetradecanoyl-[acyl-carrier protein] => H2O + Trans-Tetradec-2-enoyl-[acyl-carrier protein] | cytosol | 4.2.1.59 | WP_073219918.1 or WP_092842558.1 | -
EAR140x: Enoyl-[acyl-carrier-protein] reductase (NADH) (n-C14:0) | H+ + NADH + Trans-Tetradec-2-enoyl-[acyl-carrier protein] => Myristoyl-ACP (n-C14:0ACP) + NAD+ | cytosol | 2.3.1.- | WP_073218568.1 or WP_073218861.1 | -
3OAS160: 3-oxoacyl-[acyl-carrier-protein] synthase (n-C16:0) | H+ + Malonyl-[acyl-carrier protein] + Myristoyl-ACP (n-C14:0ACP) => 3-Oxohexadecanoyl-[acyl-carrier protein] + Acyl carrier protein + CO2 | cytosol | 2.3.1.86 | WP_073214653.1 or WP_073219907.1 or WP_073219944.1 or WP_073222162.1 | -
3OAR160: 3-oxoacyl-[acyl-carrier-protein] reductase (n-C16:0) | 3-Oxohexadecanoyl-[acyl-carrier protein] + H+ + NADPH <=> R-3-hydroxypalmitoyl-[acyl-carrier protein] + NADP+ | cytosol | 2.3.1.86 | WP_073216071.1 or WP_073216255.1 or WP_073217305.1 or WP_073221301.1 | -
3HAD160: 3-hydroxyacyl-[acyl-carrier-protein] dehydratase (n-C16:0) | R-3-hydroxypalmitoyl-[acyl-carrier protein] => H2O + Trans-Hexadec-2-enoyl-[acyl-carrier protein] | cytosol | 4.2.1.59 | WP_073219918.1 or WP_092842558.1 | -
EAR160x: Enoyl-[acyl-carrier-protein] reductase (NADH) (n-C16:0) | H+ + NADH + Trans-Hexadec-2-enoyl-[acyl-carrier protein] => NAD+ + Palmitoyl-ACP (n-C16:0ACP) | cytosol | 1.3.1.9 | WP_073218568.1 or WP_073218861.1 | -
3OAS180: 3-oxoacyl-[acyl-carrier-protein] synthase (n-C18:0) | H+ + Malonyl-[acyl-carrier protein] + Palmitoyl-ACP (n-C16:0ACP) => 3-Oxooctadecanoyl-[acyl-carrier protein] + Acyl carrier protein + CO2 | cytosol | 2.3.1.41 | WP_073214653.1 or WP_073219907.1 or WP_073219944.1 or WP_073222162.1 | -
3OAR180: 3-oxoacyl-[acyl-carrier-protein] reductase (n-C18:0) | 3-Oxooctadecanoyl-[acyl-carrier protein] + H+ + NADPH <=> (R)-3-Hydroxyoctadecanoyl-[acyl-carrier protein] + NADP+ | cytosol | 1.1.1.100 | WP_073216071.1 or WP_073216255.1 or WP_073217305.1 or WP_073221301.1 | -
3HAD180: 3-hydroxyacyl-[acyl-carrier-protein] dehydratase (n-C18:0) | (R)-3-Hydroxyoctadecanoyl-[acyl-carrier protein] => H2O + Trans-octadec-2-enoyl-[acyl-carrier protein] | cytosol | 4.2.1.61 | WP_073219918.1 or WP_092842558.1 | -
EAR180x: Enoyl-[acyl-carrier-protein] reductase (NADH) (n-C18:0) | H+ + NADH + Trans-octadec-2-enoyl-[acyl-carrier protein] => NAD+ + Octadecanoyl-ACP (n-C18:0ACP) | cytosol | 1.3.1.9 | WP_073218568.1 or WP_073218861.1 | -
EAR180y: Enoyl-[acyl-carrier-protein] reductase (NADPH) (n-C18:0) | H+ + NADPH + Trans-octadec-2-enoyl-[acyl-carrier protein] => NADP+ + Octadecanoyl-ACP (n-C18:0ACP) | cytosol | 1.3.1.10 | WP_073218861.1 | -
AACPS1: Acyl-[acyl-carrier-protein] synthetase (n-C14:0) | Acyl carrier protein + ATP + Tetradecanoate (n-C14:0) => AMP + Myristoyl-ACP (n-C14:0ACP) + Diphosphate | cytosol | 6.2.1.20 | - | -
FA140ACPHi: Fatty-acyl-ACP hydrolase | H2O + Myristoyl-ACP (n-C14:0ACP) => Acyl carrier protein + H+ + Tetradecanoate (n-C14:0) | cytosol | 3.1.2.14 | WP_073214093.1 | -
AACPS2: Acyl-[acyl-carrier-protein] synthetase  (n-C14:1) | Acyl carrier protein + ATP + Tetradecenoate (n-C14:1) => AMP + Diphosphate + Cis-tetradec-7-enoyl-[acyl-carrier protein] (n-C14:1) | cytosol | 6.2.1.20 | - | -
3OAS161: 3-oxoacyl-[acyl-carrier-protein] synthase (n-C16:1) | H+ + Malonyl-[acyl-carrier protein] + Cis-tetradec-7-enoyl-[acyl-carrier protein] (n-C14:1) => 3-oxo-cis-palm-9-eoyl-[acyl-carrier protein] + Acyl carrier protein + CO2 | cytosol | 2.3.1.41 | WP_073214653.1 or WP_073219907.1 or WP_073219944.1 or WP_073222162.1 | -
3OAR161: 3-oxoacyl-[acyl-carrier-protein] reductase (n-C16:1) | 3-oxo-cis-palm-9-eoyl-[acyl-carrier protein] + H+ + NADPH => (R)-3-hydroxy-cis-palm-9-eoyl-[acyl-carrier protein] + NADP+ | cytosol | 1.1.1.100 | WP_073216071.1 or WP_073216255.1 or WP_073217305.1 or WP_073221301.1 | -
3HAD161: 3-hydroxyacyl-[acyl-carrier-protein] dehydratase (n-C16:1) | (R)-3-hydroxy-cis-palm-9-eoyl-[acyl-carrier protein] => H2O + Trans-3-cis-9-palmitoleoyl-[acyl-carrier protein] | cytosol | 4.2.1.61 | WP_073219918.1 or WP_092842558.1 | -
EAR161x: Enoyl-[acyl-carrier-protein] reductase (NADH) (n-C16:1) | H+ + NADH + Trans-3-cis-9-palmitoleoyl-[acyl-carrier protein] => Cis-hexadec-9-enoyl-[acyl-carrier protein] (n-C16:1) + NAD+ | cytosol | 1.3.1.9 | WP_073218568.1 or WP_073218861.1 | -
3OAS181: 3-oxoacyl-[acyl-carrier-protein] synthase (n-C18:1) | H+ + Cis-hexadec-9-enoyl-[acyl-carrier protein] (n-C16:1) + Malonyl-[acyl-carrier protein] => 3-oxo-cis-vacc-11-enoyl-[acyl-carrier protein] + Acyl carrier protein + CO2 | cytosol | 2.3.1.179 | WP_073214653.1 or WP_073219907.1 or WP_073219944.1 or WP_073222162.1 | -
3OAR181: 3-oxoacyl-[acyl-carrier-protein] reductase (n-C18:1) | 3-oxo-cis-vacc-11-enoyl-[acyl-carrier protein] + H+ + NADPH => (R)-3-hydroxy-cis-vacc-11-enoyl-[acyl-carrier protein] + NADP+ | cytosol | 1.1.1.100 | WP_073216071.1 or WP_073216255.1 or WP_073217305.1 or WP_073221301.1 | -
3HAD181: 3-hydroxyacyl-[acyl-carrier-protein] dehydratase (n-C18:1) | (R)-3-hydroxy-cis-vacc-11-enoyl-[acyl-carrier protein] => H2O + Trans-3-cis-11-vacceoyl-[acyl-carrier protein] | cytosol | 4.2.1.61 | WP_073219918.1 or WP_092842558.1 | -
EAR181x: Enoyl-[acyl-carrier-protein] reductase (NADH) (n-C18:1) | H+ + NADH + Trans-3-cis-11-vacceoyl-[acyl-carrier protein] => NAD+ + Cis-octadec-11-enoyl-[acyl-carrier protein] (n-C18:1) | cytosol | 1.3.1.9 | WP_073218568.1 or WP_073218861.1 | -
EAR181y: Enoyl-[acyl-carrier-protein] reductase (NADPH) (n-C18:1) | H+ + NADPH + Trans-3-cis-11-vacceoyl-[acyl-carrier protein] => NADP+ + Cis-octadec-11-enoyl-[acyl-carrier protein] (n-C18:1) | cytosol | 1.3.1.10 | WP_073218861.1 | -
AACPS5: Acyl-[acyl-carrier-protein] synthetase  (n-C18:1) | Acyl carrier protein + ATP + Octadecenoate (n-C18:1) => AMP + Cis-octadec-11-enoyl-[acyl-carrier protein] (n-C18:1) + Diphosphate | cytosol | - | - | -
AACPS7: Acyl-[acyl-carrier-protein] synthetase  (n-C12:0) | Acyl carrier protein + ATP + Dodecanoate (n-C12:0) => AMP + Dodecanoyl-ACP (n-C12:0ACP) + Diphosphate | cytosol | 6.2.1. | - | -
AACPS8: Acyl-[acyl-carrier-protein] synthetase  (n-C10:0) | Acyl carrier protein + ATP + Decanoate (n-C10:0) => AMP + Decanoyl-ACP (n-C10:0ACP) + Diphosphate | cytosol | 6.2.1.20 | - | -
FA100ACPHi: Fatty-acyl-ACP hydrolase | Decanoyl-ACP (n-C10:0ACP) + H2O => Acyl carrier protein + Decanoate (n-C10:0) + H+ | cytosol | 3.1.2.21 | WP_073214093.1 | -
FA161ACPHi: Fatty-acyl-ACP hydrolase | H2O + Cis-hexadec-9-enoyl-[acyl-carrier protein] (n-C16:1) => Acyl carrier protein + H+ + Hexadecenoate (n-C16:1) | cytosol | 3.1.2.14 | WP_073214093.1 | -
EAR161y: Enoyl-[acyl-carrier-protein] reductase (NADPH) (n-C16:1) | H+ + NADPH + Trans-3-cis-9-palmitoleoyl-[acyl-carrier protein] => Cis-hexadec-9-enoyl-[acyl-carrier protein] (n-C16:1) + NADP+ | cytosol | 1.3.1.10 | WP_073218861.1 | -
FA160ACPHi: Fatty-acyl-ACP hydrolase | H2O + Palmitoyl-ACP (n-C16:0ACP) => Acyl carrier protein + H+ + Hexadecanoate (n-C16:0) | cytosol | 3.1.2.14 | WP_073214093.1 | -
EAR160y: Enoyl-[acyl-carrier-protein] reductase (NADPH) (n-C16:0) | H+ + NADPH + Trans-Hexadec-2-enoyl-[acyl-carrier protein] => NADP+ + Palmitoyl-ACP (n-C16:0ACP) | cytosol | 1.3.1.10 | WP_073218861.1 | -
EAR140y: Enoyl-[acyl-carrier-protein] reductase (NADPH) (n-C14:0) | H+ + NADPH + Trans-Tetradec-2-enoyl-[acyl-carrier protein] => Myristoyl-ACP (n-C14:0ACP) + NADP+ | cytosol | 2.3.1.86 | WP_073218861.1 | -
EAR120y: Enoyl-[acyl-carrier-protein] reductase (NADPH) (n-C12:0) | H+ + NADPH + Trans-Dodec-2-enoyl-[acyl-carrier protein] => Dodecanoyl-ACP (n-C12:0ACP) + NADP+ | cytosol | 2.3.1.86 | WP_073218861.1 | -
EAR100y: Enoyl-[acyl-carrier-protein] reductase (NADPH) (n-C10:0) | H+ + NADPH + Trans-Dec-2-enoyl-[acyl-carrier protein] => Decanoyl-ACP (n-C10:0ACP) + NADP+ | cytosol | 2.3.1.86 | WP_073218861.1 | -
T2DECAI: Trans-2-decenoyl-ACP isomerase | Trans-Dec-2-enoyl-[acyl-carrier protein] <=> Cis-dec-3-enoyl-[acyl-carrier protein] (n-C10:1) | cytosol | - | WP_092842558.1 | -
3OAS121: 3-oxoacyl-[acyl-carrier-protein] synthase (n-C12:1) | Cis-dec-3-enoyl-[acyl-carrier protein] (n-C10:1) + H+ + Malonyl-[acyl-carrier protein] => 3-oxo-cis-dodec-5-enoyl-[acyl-carrier protein] + Acyl carrier protein + CO2 | cytosol | 2.3.1.41 | WP_073214653.1 or WP_073219907.1 or WP_073219944.1 or WP_073222162.1 | -
3OAR121: 3-oxoacyl-[acyl-carrier-protein] reductase (n-C12:1) | 3-oxo-cis-dodec-5-enoyl-[acyl-carrier protein] + H+ + NADPH => (R)-3-hydroxy-cis-dodec-5-enoyl-[acyl-carrier protein] + NADP+ | cytosol | 1.1.1.100 | WP_073216071.1 or WP_073216255.1 or WP_073217305.1 or WP_073221301.1 | -
3HAD121: 3-hydroxyacyl-[acyl-carrier-protein] dehydratase (n-C12:1) | (R)-3-hydroxy-cis-dodec-5-enoyl-[acyl-carrier protein] => H2O + Trans-3-cis-5-dodecenoyl-[acyl-carrier protein] | cytosol | 4.2.1.61 | WP_073219918.1 or WP_092842558.1 | -
EAR121x: Enoyl-[acyl-carrier-protein] reductase (NADH) (n-C12:1) | H+ + NADH + Trans-3-cis-5-dodecenoyl-[acyl-carrier protein] => Cis-dodec-5-enoyl-[acyl-carrier protein] (n-C12:1) + NAD+ | cytosol | 1.3.1.9 | WP_073218568.1 or WP_073218861.1 | -
3OAS141: 3-oxoacyl-[acyl-carrier-protein] synthase (n-C14:1) | Cis-dodec-5-enoyl-[acyl-carrier protein] (n-C12:1) + H+ + Malonyl-[acyl-carrier protein] => 3-oxo-cis-myristol-7-eoyl-[acyl-carrier protein] + Acyl carrier protein + CO2 | cytosol | 2.3.1.41 | WP_073214653.1 or WP_073219907.1 or WP_073219944.1 or WP_073222162.1 | -
3OAR141: 3-oxoacyl-[acyl-carrier-protein] reductase (n-C14:1) | 3-oxo-cis-myristol-7-eoyl-[acyl-carrier protein] + H+ + NADPH => (R)-3-hydroxy-cis-myristol-7-eoyl-[acyl-carrier protein] + NADP+ | cytosol | 1.1.1.100 | WP_073216071.1 or WP_073216255.1 or WP_073217305.1 or WP_073221301.1 | -
3HAD141: 3-hydroxyacyl-[acyl-carrier-protein] dehydratase (n-C14:1) | (R)-3-hydroxy-cis-myristol-7-eoyl-[acyl-carrier protein] => H2O + Trans-3-cis-7-myristoleoyl-[acyl-carrier protein] | cytosol | 4.2.1.61 | WP_073219918.1 or WP_092842558.1 | -
EAR141x: Enoyl-[acyl-carrier-protein] reductase (NADH) (n-C14:1) | H+ + NADH + Trans-3-cis-7-myristoleoyl-[acyl-carrier protein] => NAD+ + Cis-tetradec-7-enoyl-[acyl-carrier protein] (n-C14:1) | cytosol | 1.3.1.9 | WP_073218568.1 or WP_073218861.1 | -
EAR141y: Enoyl-[acyl-carrier-protein] reductase (NADPH) (n-C14:1) | H+ + NADPH + Trans-3-cis-7-myristoleoyl-[acyl-carrier protein] => NADP+ + Cis-tetradec-7-enoyl-[acyl-carrier protein] (n-C14:1) | cytosol | 1.3.1.10 | WP_073218861.1 | -
EAR121y: Enoyl-[acyl-carrier-protein] reductase (NADPH) (n-C12:1) | H+ + NADPH + Trans-3-cis-5-dodecenoyl-[acyl-carrier protein] => Cis-dodec-5-enoyl-[acyl-carrier protein] (n-C12:1) + NADP+ | cytosol | 1.3.1.10 | WP_073218861.1 | -
FA80ACPHi: Fatty-acyl-ACP hydrolase | H2O + Octanoyl-ACP (n-C8:0ACP) => Acyl carrier protein + H+ + Octanoate (n-C8:0) | cytosol | 3.1.2.21 | WP_073214093.1 | -
EAR80y: Enoyl-[acyl-carrier-protein] reductase (NADPH) (n-C8:0) | H+ + NADPH + Trans-Oct-2-enoyl-[acyl-carrier protein] => NADP+ + Octanoyl-ACP (n-C8:0ACP) | cytosol | 2.3.1.86 | WP_073218861.1 | -
EAR60y: Enoyl-[acyl-carrier-protein] reductase (NADPH) (n-C6:0) | H+ + NADPH + Trans-Hex-2-enoyl-[acyl-carrier protein] => Hexanoyl-ACP (n-C6:0ACP) + NADP+ | cytosol | 2.3.1.86 | WP_073218861.1 | -
EAR40y: Enoyl-[acyl-carrier-protein] reductase (NADPH) (n-C4:0) | But-2-enoyl-[acyl-carrier protein] + H+ + NADPH => Butyryl-ACP (n-C4:0ACP) + NADP+ | cytosol | 2.3.1.86 | WP_073218861.1 | -
ALAALAr: D-alanine-D-alanine ligase (reversible) | 2 D-Alanine + ATP <=> ADP + D-Alanyl-D-alanine + H+ + Phosphate | cytosol | 6.3.2.4 | WP_073215475.1 | -
UGMDDS: UDP-N-acetylmuramoyl-L-alanyl-D-glutamyl-meso-2,6-diaminopimeloyl-D-alanyl-D-alanine synthetase | D-Alanyl-D-alanine + ATP + UDP-N-acetylmuramoyl-L-alanyl-D-gamma-glutamyl-meso-2,6-diaminopimelate => ADP + H+ + Phosphate + UDP-N-acetylmuramoyl-L-alanyl-D-glutamyl-meso-2,6-diaminopimeloyl-D-alanyl-D-alanine | cytosol | 6.3.2.10 | WP_073215859.1 | -
PAPPT3: Phospho-N-acetylmuramoyl-pentapeptide-transferase (meso-2,6-diaminopimelate) | Undecaprenyl phosphate + UDP-N-acetylmuramoyl-L-alanyl-D-glutamyl-meso-2,6-diaminopimeloyl-D-alanyl-D-alanine => Undecaprenyl-diphospho-N-acetylmuramoyl-L-alanyl-D-glutamyl-meso-2,6-diaminopimeloyl-D-alanyl-D-alanine + UMP | cytosol | 2.7.8.13 | WP_073215278.1 | -
UAGPT3: UDP-N-acetylglucosamine-N-acetylmuramyl-(pentapeptide)pyrophosphoryl-undecaprenol N-acetylglucosamine transferase | UDP-N-acetyl-D-glucosamine + Undecaprenyl-diphospho-N-acetylmuramoyl-L-alanyl-D-glutamyl-meso-2,6-diaminopimeloyl-D-alanyl-D-alanine => H+ + Undecaprenyl-diphospho-N-acetylmuramoyl-(N-acetylglucosamine)-L-ala-D-glu-meso-2,6-diaminopimeloyl-D-ala-D-ala + UDP | cytosol | 2.4.1.227 | WP_073215292.1 | -
FACOAE140: Fatty-acid-CoA thioesterase (tetradecanoate) | H2O + Tetradecanoyl-CoA (n-C14:0CoA) => CoA + H+ + Tetradecanoate (n-C14:0) | cytosol | 3.1.2.2 | WP_073219995.1 | -
FACOAE160: Fatty-acid-CoA thioesterase (hexadecanoate) | H2O + Palmitoyl-CoA (n-C16:0CoA) => CoA + H+ + Hexadecanoate (n-C16:0) | cytosol | 3.1.2.22 | WP_073219995.1 | -
FACOAE181: Fatty-acid-CoA thioesterase (octadecenoate) | H2O + Octadecenoyl-CoA (n-C18:1CoA) => CoA + H+ + Octadecenoate (n-C18:1) | cytosol | - | - | -
FACOAE60: Fatty-acid-CoA thioesterase (hexanoate) | H2O + Hexanoyl-CoA (n-C6:0CoA) => CoA + H+ + Hexanoate (n-C6:0) | cytosol | - | - | -
FACOAL120t2pp: Fatty-acid-CoA ligase (dodecanoate transport via vectoral Co-A coupling) | ATP [cytosol] + CoA [cytosol] + Dodecanoate (n-C12:0) [periplasm] + H+ [periplasm] => AMP [cytosol] + Dodecanoyl-CoA (n-C12:0CoA) [cytosol] + H+ [cytosol] + Diphosphate [cytosol] | several | - | - | -
FACOAL141t2pp: Fatty-acid-CoA ligase (tetradecenoate transport via vectoral Co-A coupling) | ATP [cytosol] + CoA [cytosol] + H+ [periplasm] + Tetradecenoate (n-C14:1) [periplasm] => AMP [cytosol] + H+ [cytosol] + Diphosphate [cytosol] + Tetradecenoyl-CoA (n-C14:1CoA) [cytosol] | several | - | - | -
FACOAE141: Fatty-acid-CoA thioesterase (tetradecenoate) | H2O + Tetradecenoyl-CoA (n-C14:1CoA) => CoA + H+ + Tetradecenoate (n-C14:1) | cytosol | - | - | -
FACOAL161t2pp: Fatty-acid-CoA ligase (hexadecenoate transport via vectoral Co-A coupling) | ATP [cytosol] + CoA [cytosol] + H+ [periplasm] + Hexadecenoate (n-C16:1) [periplasm] => AMP [cytosol] + H+ [cytosol] + Hexadecenoyl-CoA (n-C16:1CoA) [cytosol] + Diphosphate [cytosol] | several | - | - | -
FACOAE161: Fatty-acid-CoA thioesterase (hexadecenoate) | H2O + Hexadecenoyl-CoA (n-C16:1CoA) => CoA + H+ + Hexadecenoate (n-C16:1) | cytosol | - | WP_073219995.1 | -
G1PCTYT: Alpha-D-glucose cytidylyltransferase | CTP + D-Glucose 1-phosphate + H+ <=> Diphosphate + CDP-glucose | cytosol | 2.7.7.33 | - | -
CDPGLC46DH: CDP glucose 4 6 dehydratase | CDP-glucose => H2O + CDP-4-dehydro-6-deoxy-D-glucose | cytosol | 4.2.1.45 | - | -
CDP4D6DGLCRx: CDP 4 dehydro 6 deoxyglucose reductase | H+ + NADH + CDP-4-dehydro-6-deoxy-D-glucose => H2O + NAD+ + CDP-4-dehydro-3-6-dideoxy-D-glucose | cytosol | - | - | -
CDPABEQS: CDP abequose synthase | H+ + NADH + CDP-4-dehydro-3-6-dideoxy-D-glucose => NAD+ + CDP-abequose | cytosol | - | - | -
UDCPAT: Abequosyl transferase | CDP-abequose + Undecaprenyl diphosphate galactose-rhamnose-mannose => CDP + H+ + Undecaprenyl diphosphate galactose-rhamnose-mannose-abequose | cytosol | - | - | -
OACT: O-antigen Acetyl-Transferase | Acetyl-CoA + Undecaprenyl diphosphate galactose-rhamnose-mannose-abequose => CoA + Undecaprenyl diphosphate galactose-rhamnose-mannose-abequose-acetyl | cytosol | - | - | -
G1PTT: Glucose-1-phosphate thymidylyltransferase | DTTP + D-Glucose 1-phosphate + H+ => DTDPglucose + Diphosphate | cytosol | 2.7.7.24 | WP_073214814.1 or WP_073217392.1 | -
TDPGDH: DTDPglucose 4,6-dehydratase | DTDPglucose => DTDP-4-dehydro-6-deoxy-D-glucose + H2O | cytosol | 4.2.1.46 | WP_073214804.1 or WP_073217389.1 or WP_073219664.1 or WP_073220830.1 | -
TDPDRE: DTDP-4-dehydrorhamnose 3,5-epimerase | DTDP-4-dehydro-6-deoxy-D-glucose => DTDP-4-dehydro-6-deoxy-L-mannose | cytosol | 5.1.3.13 | WP_073214819.1 | -
TDPDRR: DTDP-4-dehydrorhamnose reductase | DTDP-4-dehydro-6-deoxy-L-mannose + H+ + NADPH => DTDP-L-rhamnose + NADP+ | cytosol | 1.1.1.133 | WP_073214822.1 | -
UDCPRT: Rhamnosyl transferase | DTDP-L-rhamnose + Undecaprenyl diphosphate galactose => DTDP + H+ + Undecaprenyl diphosphate galactose-rhamnose | cytosol | - | - | -
UDCPMT: Mannosyl transferase | GDP-D-mannose + Undecaprenyl diphosphate galactose-rhamnose => GDP + H+ + Undecaprenyl diphosphate galactose-rhamnose-mannose | cytosol | - | - | -
GALUi: UTP-glucose-1-phosphate uridylyltransferase (irreversible) | D-Glucose 1-phosphate + H+ + UTP => Diphosphate + UDPglucose | cytosol | 2.7.7.9 | WP_073217748.1 | -
UDPGD: UDPglucose 6-dehydrogenase | H2O + 2 NAD+ + UDPglucose => 3 H+ + 2 NADH + UDP-D-glucuronate | cytosol | 1.1.1.22 | WP_073216923.1 | -
GF6PTA: Glutamine-fructose-6-phosphate transaminase | D-Fructose 6-phosphate + L-Glutamine => D-Glucosamine 6-phosphate + L-Glutamate | cytosol | 2.6.1.16 | WP_073213665.1 | -
GLUR: Glutamate racemase | D-Glutamate <=> L-Glutamate | cytosol | 5.1.1.3 | WP_073213880.1 | -
UAGDP: UDP-N-acetylglucosamine diphosphorylase | N-Acetyl-D-glucosamine 1-phosphate + H+ + UTP => Diphosphate + UDP-N-acetyl-D-glucosamine | cytosol | 2.7.7.23 | WP_073219155.1 | -
UAGCVT: UDP-N-acetylglucosamine 1-carboxyvinyltransferase | Phosphoenolpyruvate + UDP-N-acetyl-D-glucosamine => Phosphate + UDP-N-acetyl-3-O-(1-carboxyvinyl)-D-glucosamine | cytosol | 2.5.1.7 | WP_073218009.1 | -
UAPGR: UDP-N-acetylenolpyruvoylglucosamine reductase | H+ + NADPH + UDP-N-acetyl-3-O-(1-carboxyvinyl)-D-glucosamine => NADP+ + UDP-N-acetylmuramate | cytosol | 1.3.1.98 | WP_073218152.1 | -
UAMAS: UDP-N-acetylmuramoyl-L-alanine synthetase | L-Alanine + ATP + UDP-N-acetylmuramate => ADP + H+ + Phosphate + UDP-N-acetylmuramoyl-L-alanine | cytosol | 6.3.2.8 | WP_073215294.1 | -
UAMAGS: UDP-N-acetylmuramoyl-L-alanyl-D-glutamate synthetase | ATP + D-Glutamate + UDP-N-acetylmuramoyl-L-alanine => ADP + H+ + Phosphate + UDP-N-acetylmuramoyl-L-alanyl-D-glutamate | cytosol | 6.3.2.9 | WP_073215285.1 | -
UAAGDS: UDP-N-acetylmuramoyl-L-alanyl-D-glutamyl-meso-2,6-diaminopimelate synthetase | Meso-2,6-Diaminoheptanedioate + ATP + UDP-N-acetylmuramoyl-L-alanyl-D-glutamate => ADP + H+ + Phosphate + UDP-N-acetylmuramoyl-L-alanyl-D-gamma-glutamyl-meso-2,6-diaminopimelate | cytosol | 6.3.2.13 | WP_073215275.1 | -
UDCPDP: Undecaprenyl-diphosphatase | H2O + Undecaprenyl diphosphate => H+ + Phosphate + Undecaprenyl phosphate | cytosol | - | WP_073220866.1 | -
UDCPGT: Undecaprenol-phosphate galactosephosphotransferase | 2 H+ + Undecaprenyl phosphate + UDPgalactose => UMP + Undecaprenyl diphosphate galactose | cytosol | - | - | -
UDCPDPex: Undecaprenyl-diphosphatase (periplasm) | H2O + Undecaprenyl diphosphate => H+ + Phosphate + Undecaprenyl phosphate | extracellular space | - | WP_073220866.1 | -
GDPMNP: GDP-mannose phyrophosphatase | GDP-D-mannose + H2O => GMP + 2 H+ + D-Mannose 1-phosphate | cytosol | 3.6.1.21 | WP_073217008.1 | -
MAN1PT2: Mannose-1-phosphate guanylyltransferase (GDP) | GDP + H+ + D-Mannose 1-phosphate => GDP-D-mannose + Phosphate | cytosol | 2.7.7.22 | WP_073215891.1 | -